Organism: Amnibacterium setariae. Proteins placed by automatic annotation (unreviewed entries).

Member: glucose-1-phosphate adenylyltransferase (EC 2.7.7.27). Genes: glgC (D1781_10580, A0A3A1TZ50)
  alpha-D-glucose 1-phosphate + ATP + H(+) = ADP-alpha-D-glucose + diphosphate [RHEA:12120]
Member: maltokinase (EC 2.7.1.175). Genes: D1781_07315 (A0A3A1U3R5)
  D-maltose + ATP = alpha-maltose 1-phosphate + ADP + H(+) [RHEA:31915]
Other members. Genes: glgB (D1781_12885, A0A3A1U073)

Pathway: glycogen biosynthesis (glycan biosynthesis) in Amnibacterium setariae.
